Protoporphyrin-IX biosynthesis in Paenibacillus pasadenensis

Class: Porphyrin-containing compound metabolism. Proteins placed by automatic annotation (unreviewed entries).

Sub-pathway: 5-aminolevulinate from L-glutamyl-tRNA(Glu)
Step 1 of 2: glutamyl-tRNA reductase (EC 1.2.1.70). Genes: hemA (B8V81_1175, A0A2N5N9D0)
  (S)-4-amino-5-oxopentanoate + tRNA(Glu) + NADP(+) = L-glutamyl-tRNA(Glu) + NADPH + H(+) [RHEA:12344]
Step 2 of 2: glutamate-1-semialdehyde 2,1-aminomutase (EC 5.4.3.8). Genes: hemL (B8V81_1169, A0A2N5N9E7), hemL (B8V81_1936, A0A2N5NBJ5)
  (S)-4-amino-5-oxopentanoate = 5-aminolevulinate [RHEA:14265]

Sub-pathway: coproporphyrinogen-III from 5-aminolevulinate
Step 1 of 4: porphobilinogen synthase (EC 4.2.1.24). Genes: B8V81_1170 (A0A2N5N9B1)
  2 5-aminolevulinate = porphobilinogen + 2 H2O + H(+) [RHEA:24064]
Step 4 of 4: uroporphyrinogen decarboxylase (EC 4.1.1.37). Genes: hemE (B8V81_3753, A0A2N5N4T0)
  uroporphyrinogen III + 4 H(+) = coproporphyrinogen III + 4 CO2 [RHEA:19865]
